Organism: Rattus norvegicus (translated from human by orthology)

Regulation collected from pathway and interaction resources:
1. A0A8I5ZXM5 activates [this gene product] [PhosphoSite, SIGNOR, iPTMnet; PMID 22258766]
2. Signalling regulators without a cited paper, each activates [this gene product]: Prkg1 [KEGG]
3. A0A0G2JSI8 regulates transcription of [this gene product] [HTRIdb; PMID 20610535]
4. Binding partners, no direction known: Ptn [HPRD, SPIKE; PMID 16169070, 16713569]

Target: LOC120100784
Identifier: A0A8I6A4I2